L-arginine biosynthesis in [Clostridium] methylpentosum DSM 5476

Class: Amino-acid biosynthesis. Proteins placed by automatic annotation (unreviewed entries).

Sub-pathway: N(2)-acetyl-L-ornithine from L-glutamate
Step 1 of 4: amino-acid N-acetyltransferase (EC 2.3.1.1); glutamate N-acetyltransferase (EC 2.3.1.35). Genes: argJ (CLOSTMETH_03669, C0EIH4)
  L-glutamate + acetyl-CoA = N-acetyl-L-glutamate + CoA + H(+) [RHEA:24292]
  N(2)-acetyl-L-ornithine + L-glutamate = N-acetyl-L-glutamate + L-ornithine [RHEA:15349]
Step 2 of 4: acetylglutamate kinase (EC 2.7.2.8). Genes: argB (CLOSTMETH_03670, C0EIH5)
  N-acetyl-L-glutamate + ATP = N-acetyl-L-glutamyl 5-phosphate + ADP [RHEA:14629]
Step 3 of 4: N-acetyl-gamma-glutamyl-phosphate reductase (EC 1.2.1.38). Genes: argC (CLOSTMETH_03668, C0EIH3)
  N-acetyl-L-glutamate 5-semialdehyde + phosphate + NADP(+) = N-acetyl-L-glutamyl 5-phosphate + NADPH + H(+) [RHEA:21588]
Step 4 of 4: acetylornithine transaminase (EC 2.6.1.11). Genes: argD (CLOSTMETH_03672, C0EIH7)
  N(2)-acetyl-L-ornithine + 2-oxoglutarate = N-acetyl-L-glutamate 5-semialdehyde + L-glutamate [RHEA:18049]

Sub-pathway: carbamoyl phosphate from bicarbonate
Step 1 of 1: carbamoyl-phosphate synthase (glutamine-hydrolyzing) (EC 6.3.5.5). Genes: carA (CLOSTMETH_01544, C0ECH3)
  hydrogencarbonate + L-glutamine + 2 ATP + H2O = carbamoyl phosphate + L-glutamate + 2 ADP + phosphate + 2 H(+) [RHEA:18633]
  L-glutamine + H2O = L-glutamate + NH4(+) [RHEA:15889]
Step 1 of 1: carbamoyl-phosphate synthase (glutamine-hydrolyzing) (EC 6.3.5.5); carbamoyl-phosphate synthase (ammonia) (EC 6.3.4.16). Genes: carB (CLOSTMETH_01545, C0ECH4)
  hydrogencarbonate + L-glutamine + 2 ATP + H2O = carbamoyl phosphate + L-glutamate + 2 ADP + phosphate + 2 H(+) [RHEA:18633]
  hydrogencarbonate + NH4(+) + 2 ATP = carbamoyl phosphate + 2 ADP + phosphate + 2 H(+) [RHEA:18029]

Sub-pathway: L-arginine from L-ornithine and carbamoyl phosphate
Step 2 of 3: argininosuccinate synthase (EC 6.3.4.5). Genes: argG (CLOSTMETH_00481, C0E9I2)
  L-citrulline + L-aspartate + ATP = 2-(N(omega)-L-arginino)succinate + AMP + diphosphate + H(+) [RHEA:10932]
Step 3 of 3: argininosuccinate lyase (EC 4.3.2.1). Genes: argH (CLOSTMETH_00480, C0E9I1)
  2-(N(omega)-L-arginino)succinate = fumarate + L-arginine [RHEA:24020]

Not placed at a step:
Other members. Genes: argR (CLOSTMETH_02768, C0EFX6)
